Organism: Daucus carota
Source: MapMan bin assignment (PLAZA 5.0)

Metal cation transporter (14):
DCAR_000795 DCAR_002536 DCAR_003795 DCAR_004320 DCAR_004424 DCAR_005956 DCAR_007355 DCAR_007793 DCAR_009429 DCAR_009430 DCAR_011701 DCAR_013715 DCAR_019684 DCAR_019909

Metal cation transporter (1):
DCAR_029461

Metal cation transporter (1):
DCAR_002653

Metal cation transporter (1):
DCAR_031567

MapMan bin: Solute transport > carrier-mediated transport > ZIP family
Identifier: 24.2.11
Parent bin: Solute transport > carrier-mediated transport
Child terms with annotated genes: Solute transport > carrier-mediated transport > ZIP family > metal cation transporter (ZIP) (14); Solute transport > carrier-mediated transport > ZIP family > metal cation transporter (ZIP13) (1); Solute transport > carrier-mediated transport > ZIP family > metal cation transporter (IAR) (1); Solute transport > carrier-mediated transport > ZIP family > metal cation transporter (ZTP) (1)
